Protein homeostasis > proteolysis > aspartic-type peptidase activities > A1-class protease (Pepsin)
Ceratophyllum demersum, MapMan bin assignment (PLAZA 5.0)

Identifier: 19.4.3.1
Parent bin: Protein homeostasis > proteolysis > aspartic-type peptidase activities

Genes assigned to this bin (65):
CDE02G2133, CDE02G1681, CDE05G3367, CDE04G1896, CDE04G1849, CDE05G2058, CDE02G0234, CDE10G0580, CDE06G1456, CDE04G0468, CDE09G0662, CDE02G1721, CDE10G0597, CDE08G0429, CDE02G2739, CDE06G2772, CDE06G0793, CDE02G3777, CDE05G0154, CDE05G2534, CDE04G0899, CDE06G0712, CDE04G1936, CDE05G1642, CDE03G0180,
CDE06G1713, CDE02G3592, CDE04G2526, CDE09G1193, CDE03G0076, CDE05G2718, CDE08G1626, CDE06G0185, CDE05G0155, CDE09G0692, CDE02G1415, CDE02G4755, CDE06G2112, CDE02G4541, CDE01G0687, CDE05G1359, CDE06G2017, CDE06G1298, CDE03G0160, CDE07G1797, CDE06G2224, CDE02G3307, CDE05G0653, CDE02G4565, CDE04G0619,
CDE01G0224, CDE08G1314, CDE01G0818, CDE12G0455, CDE06G1439, CDE06G1949, CDE07G2042, CDE10G0455, CDE06G1878, CDE05G0782, CDE07G1315, CDE07G1723, CDE04G0361, CDE04G1151, CDE04G0330
